EMBL GEMs Acidovorax avenae subsp avenae ATCC 19860: Anaplerotic Reactions
Organism: Acidovorax avenae subsp avenae ATCC 19860
7 reactions and 7 genes.
The model file names no subsystems; reactions are grouped by the subsystem or pathway that their identifiers have in BiGG, VMH, KEGG or MetaCyc, so a group may be only a fragment of its pathway.

1. Isocitrate lyase (ICL), EC 4.1.3.1
   Isocitrate => Glyoxylate + Succinate  (cytosol)
   Genes: WP_013594797.1

2. Malate synthase (MALS), EC 2.3.3.9
   Acetyl-CoA + Glyoxylate + H2O => Coenzyme A + H+ + L-Malate  (cytosol)
   Genes: WP_013592962.1

3. Malic enzyme (NADP) (ME2), EC 1.1.1.40
   L-Malate + Nicotinamide adenine dinucleotide phosphate => CO2 + Nicotinamide adenine dinucleotide phosphate - reduced + Pyruvate  (cytosol)
   Genes: WP_013593539.1

4. Inorganic diphosphatase (PPA), EC 3.6.1.1
   H2O + Diphosphate => H+ + 2 Phosphate  (cytosol)
   Genes: WP_013593901.1 or WP_013594940.1

5. Inorganic triphosphatase (PPA2), EC 3.6.1.25
   H2O + Inorganic triphosphate => H+ + Phosphate + Diphosphate  (cytosol)
   Genes: WP_013593901.1

6. Phosphoenolpyruvate carboxylase (PPC), EC 4.1.1.31
   CO2 + H2O + Phosphoenolpyruvate => H+ + Oxaloacetate + Phosphate  (cytosol)
   Genes: WP_013595553.1

7. Phosphoenolpyruvate carboxykinase (PPCK), EC 4.1.1.49
   ATP + Oxaloacetate => ADP + CO2 + Phosphoenolpyruvate  (cytosol)
   Genes: WP_013592685.1